Guanine degradation in Sus scrofa

Class: Purine metabolism. Proteins placed by automatic annotation (unreviewed entries).

Sub-pathway: xanthine from guanine
Step 1 of 1: guanine deaminase (EC 3.5.4.3). Genes: GDA (A0A287B7Y9)
  guanine + H2O + H(+) = xanthine + NH4(+) [RHEA:14665]
